MapMan bin: Chromatin organisation > post-translational histone modification > PRC1 bifunctional histone ubiquitination and methylation reader complex > associated factors > methylation reader (Alfin)
Species: Punica granatum
Database: MapMan bin assignment (PLAZA 5.0)
Identifier: 12.3.6.2.2
Parent bin: Chromatin organisation > post-translational histone modification > PRC1 bifunctional histone ubiquitination and methylation reader complex > associated factors

Genes assigned to this bin (9):
PGR142G3311, PGR142G1321, PGR031G2219, PGR142G1685, PGR102G1663, PGR083G2023, PGR044G1787, PGR031G1975, PGR004G1362
